A KEGG organism pathway
Organism: Staphylococcus auricularis (Prokaryotes > Bacteria > Bacilli > Staphylococcus)
Projected from a reference pathway through KEGG orthologs, so not all of it need apply to this organism.

## Genes
- recJ (I6G39_05415): single-stranded-DNA-specific exonuclease RecJ [K07462; EC 3.1.-.-]
- ssb (I6G39_00790): single-stranded DNA-binding protein [K03111]
- I6G39_03515: single-stranded DNA-binding protein [K03111]
- recF (I6G39_00600): DNA replication/repair protein RecF [K03629]
- recO (I6G39_05730): DNA repair protein RecO [K03584]
- recR (I6G39_01365): recombination protein RecR [K06187]
- recA (I6G39_06980): recombinase RecA [K03553]
- polA (I6G39_05185): DNA polymerase I [K02335; EC 2.7.7.7]
- ruvA (I6G39_05385): Holliday junction branch migration protein RuvA [K03550]
- ruvB (I6G39_05390): Holliday junction branch migration DNA helicase RuvB [K03551; EC 5.6.2.4]
- recG (I6G39_07280): ATP-dependent DNA helicase RecG [K03655; EC 5.6.2.4]
- I6G39_05490: ATP-dependent RecD-like DNA helicase [K03581; EC 3.1.11.5]
- I6G39_05135: DNA polymerase III subunit alpha [K02337; EC 2.7.7.7]
- I6G39_07085: PolC-type DNA polymerase III [K03763; EC 2.7.7.7]
- dnaN (I6G39_00620): DNA polymerase III subunit beta [K02338; EC 2.7.7.7]
- dnaX (I6G39_01355): DNA polymerase III subunit gamma/tau [K02343; EC 2.7.7.7]
- holA (I6G39_05635): DNA polymerase III subunit delta [K02340; EC 2.7.7.7]
- I6G39_01400: DNA polymerase III subunit delta' [K02341; EC 2.7.7.7]
- I6G39_04050: 3'-5' exonuclease [K02342; EC 2.7.7.7]
- priA (I6G39_07355): primosomal protein N' [K04066; EC 5.6.2.4]

This pathway is Homologous recombination - Staphylococcus auricularis.
KEGG pathway saul03440
Class: Genetic Information Processing > Replication and repair

Homologous recombination (HR) is essential for the accurate repair of DNA double-strand breaks (DSBs), potentially lethal lesions. HR takes place in the late S-G2 phase of the cell cycle and involves the generation of a single-stranded region of DNA, followed by strand invasion, formation of a Holliday junction, DNA synthesis using the intact strand as a template, branch migration and resolution. It is investigated that RecA/Rad51 family proteins play a central role. The breast cancer susceptibility protein Brca2 and the RecQ helicase BLM (Bloom syndrome mutated) are tumor suppressors that maintain genome integrity, at least in part, through HR.
